Organism: Sphingobacterium nematocida. Proteins placed by automatic annotation (unreviewed entries).

Sub-pathway: (R)-pantoate from 3-methyl-2-oxobutanoate
Step 1 of 2: 3-methyl-2-oxobutanoate hydroxymethyltransferase (EC 2.1.2.11). Genes: panB (SAMN05660841_01347, A0A1T5CIT7)
  (6R)-5,10-methylene-5,6,7,8-tetrahydrofolate + 3-methyl-2-oxobutanoate + H2O = 2-dehydropantoate + (6S)-5,6,7,8-tetrahydrofolate [RHEA:11824]

Sub-pathway: beta-alanine from L-aspartate
Step 1 of 1: aspartate 1-decarboxylase (EC 4.1.1.11). Genes: panD (SAMN05660841_00305, A0A1T5AYR9), panD (SAMN05660841_02408, A0A1T5E858)
  L-aspartate + H(+) = beta-alanine + CO2 [RHEA:19497]

Sub-pathway: (R)-pantothenate from (R)-pantoate and beta-alanine
Step 1 of 1: pantoate--beta-alanine ligase (AMP-forming) (EC 6.3.2.1). Genes: panC (SAMN05660841_02409, A0A1T5E7S9)
  (R)-pantoate + beta-alanine + ATP = (R)-pantothenate + AMP + diphosphate + H(+) [RHEA:10912]

Pathway: (R)-pantothenate biosynthesis (cofactor biosynthesis) in Sphingobacterium nematocida.
